# RNA processing > RNA surveillance > mRNA deadenylation-dependent decay > XRN4-exoribonuclease cofactor (LARP1)

Organism: Eragrostis curvula
Source: MapMan bin assignment (PLAZA 5.0)

Genes assigned to this bin (1):
- EJB05_32275

Identifier: 16.4.2.4
Parent bin: RNA processing > RNA surveillance > mRNA deadenylation-dependent decay
